Organism: Geobacillus kaustophilus HTA426, genome GCF_000009785.1 (Bacilli); 8 of 13 orthologous groups of one pathway present.

- PanB, Ketopantoate hydroxymethyltransferase (COG0413; EC 2.1.2.11): GK_RS11255 (WP_011231664.1, 279 aa)
  (6R)-5,10-methylene-5,6,7,8-tetrahydrofolate + 3-methyl-2-oxobutanoate + H2O = 2-dehydropantoate + (6S)-5,6,7,8-tetrahydrofolate
- PanE, Ketopantoate reductase (COG1893; EC 1.1.1.169): GK_RS03625 (WP_011230118.1, 308 aa), GK_RS06000 (WP_011230608.1, 297 aa)
  (R)-pantoate + NADP(+) = 2-dehydropantoate + NADPH + H(+)
- PanD, Aspartate 1-decarboxylase (COG0853; EC 4.1.1.11): GK_RS11245 (WP_011231662.1, 127 aa)
  L-aspartate + H(+) = beta-alanine + CO2
- GadA, Aspartate 1-decarboxylase (COG0076; EC 4.1.1.11): GK_RS08965 (WP_011231208.1, 481 aa)
  L-aspartate + H(+) = beta-alanine + CO2
- PanC, Pantothenate synthetase (pantoate--beta-alanine ligase, AMP-forming) (COG0414; EC 6.3.2.1): GK_RS11250 (WP_011231663.1, 300 aa)
  (R)-pantoate + beta-alanine + ATP = (R)-pantothenate + AMP + diphosphate + H(+)
- CoaBC, Phosphopantothenoylcysteine synthetase (COG0452; EC 4.1.1.36;EC 6.3.2.5): GK_RS06290 (WP_011230669.1, 401 aa)
  N-[(R)-4-phosphopantothenoyl]-L-cysteine + H(+) = (R)-4'-phosphopantetheine + CO2; (R)-4'-phosphopantothenate + L-cysteine + CTP = N-[(R)-4-phosphopantothenoyl]-L-cysteine + CMP + diphosphate + H(+)
- CoaD, Phosphopantetheine adenylyltransferase (COG0669; EC 2.7.7.3): GK_RS05955 (WP_011230599.1, 164 aa)
  (R)-4'-phosphopantetheine + ATP + H(+) = 3'-dephospho-CoA + diphosphate
- CoaE, Dephospho-CoA kinase (COG0237; EC 2.7.1.24): GK_RS13980 (WP_011232201.1, 201 aa)
  3'-dephospho-CoA + ATP = ADP + CoA + H(+)
Not found in this genome: aPPS (COG1701), CoaA (COG1072), PanK (COG5146), PoK (COG1829), CAB4 (COG1019)

Pathway or system: Pantothenate/CoA biosynthesis.
